# Solute transport > channels > chloride anion channel (VCCN)

Organism: Carpinus fangiana
Source: MapMan bin assignment (PLAZA 5.0)

Genes assigned to this bin (1):
- Cfa003938

Identifier: 24.3.8
Parent bin: Solute transport > channels
